Pathway: Nitrogen metabolism - Candidatus Competibacteraceae bacterium Lyne_18-Q3-R50-59_BATAC.383_cln
KEGG pathway cbly00910
Organism: Candidatus Competibacteraceae bacterium Lyne_18-Q3-R50-59_BATAC.383_cln (Prokaryotes > Bacteria > other Gammaproteobacteria > unclassified Gammaproteobacteria)
The steps and any description are KEGG's general ones. This genome's genes are matched to them by orthology.
Only part of this genome's gene assignments is listed here.
Class: Metabolism > Energy metabolism

Reactions
- Nitrogen => Ammonia. 16 ATP + Nitrogen + 8 Reduced ferredoxin + 8 H+ + 16 H2O <=> 16 Orthophosphate + 16 ADP + 8 Oxidized ferredoxin + 2 Ammonia + Hydrogen (R05185, EC 1.18.6.1). Catalysed by nitrogenase molybdenum-iron protein alpha chain: nifD (IPM89_08015); nitrogenase iron protein NifH: nifH (IPM89_08010).
- Nitrate <=> Nitrite. Nitrite + Acceptor + H2O <=> Nitrate + Reduced acceptor (R00798, EC 1.7.99.-). Catalysed by nitrate reductase / nitrite oxidoreductase, beta subunit: narH (IPM89_04020); nitrate reductase gamma subunit: narI (IPM89_04030).
- Nitrate => Nitrite. Nitrate + Hydroquinone <=> Nitrite + Quinone + H2O (R09497, EC 1.7.5.1). Catalysed by nitrate reductase / nitrite oxidoreductase, beta subunit: narH; nitrate reductase gamma subunit: narI.
- Ammonia => L-Glutamine. ATP + L-Glutamate + Ammonia <=> ADP + Orthophosphate + L-Glutamine (R00253, EC 6.3.1.2). Catalysed by glutamine synthetase: glnA (IPM89_14760).
- L-Glutamine => L-Glutamate. 2 L-Glutamate + 2 Oxidized ferredoxin <=> L-Glutamine + 2-Oxoglutarate + 2 Reduced ferredoxin + 2 H+ (R00021, EC 1.4.7.1). Catalysed by glutamate synthase (ferredoxin): gltB (IPM89_05680).
- L-Glutamate <=> Ammonia. L-Glutamate + NADP+ + H2O <=> 2-Oxoglutarate + Ammonia + NADPH + H+ (R00248, EC 1.4.1.13). Catalysed by glutamate synthase (NADPH) large chain: gltB (IPM89_10110).
- L-Glutamine => L-Glutamate. 2 L-Glutamate + NADP+ <=> L-Glutamine + 2-Oxoglutarate + NADPH + H+ (R00114, EC 1.4.1.13). Catalysed by glutamate synthase (NADPH) large chain: gltB.
